# Protein modification > phosphorylation > bifunctional cGMP-dependent protein kinase and phosphatase (PKG)

Organism: Trifolium pratense
Source: MapMan bin assignment (PLAZA 5.0)

Genes assigned to this bin (1):
- TPR.G28826

Identifier: 18.4.23
Parent bin: Protein modification > phosphorylation
